Organism: Aquibium microcysteis NIBR3, genome GCF_014495845.1 (Alphaproteobacteria); 12 of 16 orthologous groups of one pathway present.

- RsmA, 16S rRNA A1518 and A1519 N6-dimethyltransferase RsmA/KsgA/DIM1 (COG0030; EC 2.1.1.182): IAI54_RS28455 (WP_187970373.1, 278 aa)
- RsmB, 16S rRNA C967 or C1407 C5-methylase, RsmB/RsmF family (COG0144; EC 2.1.1.176): IAI54_RS13900 (WP_187972907.1, 429 aa), IAI54_RS20365 (WP_187973261.1, 464 aa)
- RsmC, 16S rRNA G1207 or 23S rRNA G1835 methylase RsmC/RlmG (COG2813; EC 2.1.1.172;EC 2.1.1.174): IAI54_RS21690 (WP_187973289.1, 338 aa)
- RsmD, 16S rRNA G966 N2-methylase RsmD (COG0742; EC 2.1.1.171): IAI54_RS10750 (WP_187972332.1, 184 aa)
- RsmE, 16S rRNA U1498 N3-methylase RsmE (COG1385; EC 2.1.1.193): IAI54_RS11015 (WP_187972382.1, 245 aa)
- RsmG, 16S rRNA G527 N7-methylase RsmG (COG0357; EC 2.1.1.170): IAI54_RS20495 (WP_235679120.1, 208 aa)
- RmsH, 16S rRNA C1402 N4-methylase RsmH (COG0275; EC 2.1.1.199): IAI54_RS09285 (WP_187972072.1, 340 aa)
- RsmI, 16S rRNA C1402 (ribose-2'-O) methylase RsmI (COG0313; EC 2.1.1.198): IAI54_RS24925 (WP_187969746.1, 301 aa)
- RimM, 16S rRNA maturation factor RimM (COG0806): IAI54_RS19600 (WP_235679423.1, 191 aa)
- RsuA, 16S rRNA U516 or 23S rRNA U2605 pseudouridylate synthase RsuA (COG1187; EC 5.4.99.19): IAI54_RS10755 (WP_187972333.1, 748 aa)
- YbeY, 16S rRNA maturation RNase YbeY (COG0319): IAI54_RS23760 (WP_187969528.1, 172 aa)
- RlmE, 16S rRNA U1369 methylase RlmE/FtsJ (COG0293): IAI54_RS13940 (WP_187972914.1, 239 aa)
Not found in this genome: IMP4 (COG2136), Nop10 (COG2260), Tsr3 (COG2042), GAR1 (COG3277)

Pathway or system: 16S rRNA modification.
